Pyridoxal 5'-phosphate biosynthesis in Chytriomyces confervae

Class: Cofactor biosynthesis. Proteins placed by automatic annotation (unreviewed entries).

Member: pyridoxal 5'-phosphate synthase (glutamine hydrolyzing) (EC 4.3.3.6). Genes: CcCBS67573_g07950 (A0A507EQG9), CcCBS67573_g07939 (A0A507ES31), CcCBS67573_g04440 (A0A507FFE2)
  aldehydo-D-ribose 5-phosphate + D-glyceraldehyde 3-phosphate + L-glutamine = pyridoxal 5'-phosphate + L-glutamate + phosphate + 3 H2O + H(+) [RHEA:31507]
